MapMan bin: Photosynthesis > calvin cycle > phosphopentose epimerase
Species: Cucumis sativus
Database: MapMan bin assignment (MapMan store resource 536)
Identifier: 1.2.10
Parent bin: Photosynthesis > calvin cycle

Genes assigned to this bin (1):
- csav3_1g005660
